One subsystem of Gut microbiome atlas model msp_0404, a genome-scale metabolic model of unclassified Clostridiales 5 (metagenomic species pangenome msp_0404): 10 reactions.
The model file names no subsystems; reactions are grouped by the subsystem or pathway that their identifiers have in BiGG, VMH, KEGG or MetaCyc, so a group may be only a fragment of its pathway.

1. 4-Hydroxy-2-oxoglutarate glyoxylate-lyase, EC 4.1.3.16, 4.1.1.3, 4.1.2.14
   4-Hydroxy-2-oxoglutarate -> Pyruvate + Glyoxalate  (cytosol)

2. Glycolate:NAD+ oxidoreductase, EC 1.1.1.26, 1.1.1.29
   NADH + Glyoxalate + H+ -> NAD + Glycolate  (cytosol)

3. (S)-2-Hydroxy-acid:oxygen 2-oxidoreductase, EC 1.1.3.15
   O2 + Glycolate -> H2O2 + Glyoxalate  (cytosol)

4. Formate:NAD+ oxidoreductase, EC 1.2.1.2
   NAD + Formate -> NADH + CO2  (cytosol)

5. glycine synthase, EC 2.1.2.10
   NAD + Glycine + Tetrahydrofolate <-> NADH + CO2 + NH3 + 5-10-Methylenetetrahydrofolate  (cytosol)

6. glycolaldehyde:NAD+ oxidoreductase, EC 1.2.1.21
   H2O + NAD + Glycolaldehyde -> NADH + 2 H+ + Glycolate  (cytosol)

7. 2-Phosphoglycolate phosphohydrolase, EC 3.1.3.18
   H2O + 2-Phosphoglycolate -> Phosphate + H+ + Glycolate  (cytosol)

8. (R)-Glycerate:NAD+ oxidoreductase, EC 1.1.1.60
   NADH + H+ + Tartronate semialdehyde -> NAD + Glycerate  (cytosol)

9. (R)-Glycerate:NADP+ oxidoreductase, EC 1.1.1.60
   NADPH + H+ + Tartronate semialdehyde -> NADP + Glycerate  (cytosol)

10. L-Glutamate:ferredoxin oxidoreductase (transaminating), EC 1.4.7.1
   2-Oxoglutarate + L-Glutamine + 2 H+ + 2 Reducedferredoxin -> 2 L-Glutamate + 2 Oxidizedferredoxin  (cytosol)

Subsystem: Glyoxylate and dicarboxylate metabolism